Organism: Micromonas pusilla CCMP1545. Proteins placed by automatic annotation (unreviewed entries).

Other members. Genes: MICPUCDRAFT_17626 (C1MTQ2)

Pathway: isopentenyl diphosphate biosynthesis via mevalonate pathway (isoprenoid biosynthesis) in Micromonas pusilla CCMP1545.
